L-asparagine biosynthesis in Oceanites oceanicus

Class: Amino-acid biosynthesis. Proteins placed by automatic annotation (unreviewed entries).

Sub-pathway: L-asparagine from L-aspartate (L-Gln route)
Step 1 of 1: asparagine synthase (glutamine-hydrolyzing) (EC 6.3.5.4). Genes: Asns (OCEOCE_R11468, A0A7K8TU99)
  L-aspartate + L-glutamine + ATP + H2O = L-asparagine + L-glutamate + AMP + diphosphate + H(+) [RHEA:12228]
